Pathway: Vitamin B6 metabolism - Ktedonosporobacter rubrisoli
KEGG pathway kbs00750
Organism: Ktedonosporobacter rubrisoli (Prokaryotes > Bacteria > Chloroflexota > Ktedonosporobacter)
Projected from a reference pathway through KEGG orthologs, so not all of it need apply to this organism.
Class: Metabolism > Metabolism of cofactors and vitamins

Reactions:
  D-Ribose 5-phosphate + D-Glyceraldehyde 3-phosphate + L-Glutamine => Pyridoxal phosphate. D-Ribose 5-phosphate + D-Glyceraldehyde 3-phosphate + L-Glutamine <=> Pyridoxal phosphate + L-Glutamate + 3 H2O + Orthophosphate (R10089, EC 4.3.3.6). Catalysed by pyridoxal 5'-phosphate synthase pdxS subunit: pdxS (EPA93_33105); pyridoxal 5'-phosphate synthase pdxT subunit: pdxT (EPA93_33100).
  O-Phospho-4-hydroxy-L-threonine => 4-Hydroxy-L-threonine. O-Phospho-4-hydroxy-L-threonine + H2O <=> 4-Hydroxy-L-threonine + Orthophosphate (R05086, EC 4.2.3.1). Catalysed by threonine synthase: thrC (EPA93_41410), EPA93_15165, EPA93_07825.
  Pyridoxine <=> Pyridoxal. Pyridoxine + NADP+ <=> Pyridoxal + NADPH + H+ (R01708, EC 1.1.1.65). Catalysed by pyridoxine 4-dehydrogenase: EPA93_08830, EPA93_06310, EPA93_28380, EPA93_28390.

Modules complete in this genome:
  Pyridoxal phosphate biosynthesis, R5P + glyceraldehyde-3P + glutamine => pyridoxal-P (M00916)
